Solute transport > carrier-mediated transport > MPC pyruvate carrier complex
Digitaria exilis, MapMan bin assignment (PLAZA 5.0)

Identifier: 24.2.22
Parent bin: Solute transport > carrier-mediated transport
Child terms with annotated genes: Solute transport > carrier-mediated transport > MPC pyruvate carrier complex > component MPC1 (2); Solute transport > carrier-mediated transport > MPC pyruvate carrier complex > component MPC2 (6)

Solute transport > carrier-mediated transport > MPC pyruvate carrier complex > component MPC1 (2):
Dexi6A01G0013100, Dexi6B01G0011300

Solute transport > carrier-mediated transport > MPC pyruvate carrier complex > component MPC2 (6):
- Dexi5A01G0024930
- Dexi9A01G0030030
- Dexi9B01G0028930
- DexiUA01G0011370
- DexiUA01G0019690
- DexiUA01G0026440
